Oxidative phosphorylation in Tropilaelaps mercedesae

Class: Energy metabolism. Proteins placed by automatic annotation (unreviewed entries).

Member: cytochrome-c oxidase (EC 7.1.1.9). Genes: COI (A8B7I7)
  4 Fe(II)-[cytochrome c] + O2 + 8 H(+)(in) = 4 Fe(III)-[cytochrome c] + 2 H2O + 4 H(+)(out) [RHEA:11436]
Other members. Genes: BIW11_13029 (A0A1V9X4D6), BIW11_10126 (A0A1V9XHI6), BIW11_08884 (A0A1V9XMI5)
